One subsystem of ecModel_batch_improved (Yeast-Species-GEMs, ec_Saccharomyces_eubayanus_GEM), a genome-scale metabolic model of Saccharomyces eubayanus: 67 reactions and 36 genes.

reaction | equation | compartment | EC | gene rule | PMID
4-hydroxy-L-threonine synthase | 4-(phosphonooxy)-L-threonine + H2O => 4-hydroxy-L-threonine + phosphate | cytoplasm | 4.2.3.1 | A0A0L8RMP3_SACEU or A0A0L8RNI5_SACEU | -
alanine glyoxylate aminotransferase | glyoxylate + L-alanine => L-glycine + pyruvate | cytoplasm | 2.6.1.44 | A0A0L8RKW9_SACEU | -
glycine hydroxymethyltransferase (reversible) (arm) | 5,10-methylenetetrahydrofolate + H2O + L-glycine => pmet_r_0502_REV | cytoplasm | - | A0A0L8REY7_SACEU or A0A0L8RM77_SACEU | -
glycine hydroxymethyltransferase (reversible) (No1) | 1.7581e-05 prot_A0A0L8REY7 + pmet_r_0502_REV => L-serine + THF | cytoplasm | - | A0A0L8REY7_SACEU | -
L-serine deaminase | L-serine => ammonium + pyruvate | cytoplasm | 4.3.1.17, 4.3.1.19 | Saccharomyces_eubayanus@Seq_811 | -
L-serine dehydrogenase | L-serine + NADP(+) => H+ + L-alpha-formylglycine + NADPH | cytoplasm | 1.1.1.381 | A0A0L8REA5_SACEU | -
cystathionine beta-synthase (No1) | L-homocysteine + L-serine + 1.292e-05 prot_A0A0L8RJL9 => H2O + L-cystathionine | cytoplasm | - | A0A0L8RJL9_SACEU | -
cystathionine g-lyase | H2O + L-cystathionine => 2-oxobutanoate + ammonium + L-cysteine | cytoplasm | 4.4.1.1 | A0A0L8RPK9_SACEU | -
O-succinylhomoserine lyase (L-cysteine) | L-cysteine + O-succinyl-L-homoserine => H+ + L-cystathionine + succinate | cytoplasm | 4.4.1.1 | A0A0L8RPK9_SACEU or A0A0L8RGX3_SACEU or A0A0L8RE04_SACEU or A0A0L8RCV7_SACEU | -
O-succinylhomoserine lyase (L-cysteine) (reversible) | H+ + L-cystathionine + succinate => L-cysteine + O-succinyl-L-homoserine | cytoplasm | 4.4.1.1 | A0A0L8RPK9_SACEU or A0A0L8RGX3_SACEU or A0A0L8RE04_SACEU or A0A0L8RCV7_SACEU | -
glycine hydroxymethyltransferase (arm) | L-serine + THF => pmet_r_0502 | cytoplasm | - | A0A0L8REY7_SACEU or A0A0L8RM77_SACEU | -
glycine hydroxymethyltransferase (No1) | pmet_r_0502 + 1.8519e-05 prot_A0A0L8REY7 => 5,10-methylenetetrahydrofolate + H2O + L-glycine | cytoplasm | - | A0A0L8REY7_SACEU | -
glycine hydroxymethyltransferase (No2) | pmet_r_0502 + 1.8519e-05 prot_A0A0L8RM77 => 5,10-methylenetetrahydrofolate + H2O + L-glycine | cytoplasm | - | A0A0L8RM77_SACEU | -
tryptophan synthase (indoleglycerol phosphate) (No1) | 1-C-(indol-3-yl)glycerol 3-phosphate + L-serine + 0.012456 prot_A0A0L8RJY3 => glyceraldehyde 3-phosphate + H2O + L-tryptophan | cytoplasm | - | A0A0L8RJY3_SACEU | -
glycine hydroxymethyltransferase (reversible) (No2) | 1.7581e-05 prot_A0A0L8RM77 + pmet_r_0502_REV => L-serine + THF | cytoplasm | - | A0A0L8RM77_SACEU | -
L-threonine deaminase | L-threonine => 2-oxobutanoate + ammonium | mitochondrion | 4.3.1.19 | A0A0L8RLL0_SACEU | -
sedoheptulose bisphosphatase | sedoheptulose 1,7-bisphosphate => phosphate + sedoheptulose 7-phosphate | cytoplasm | 3.1.3.37 | A0A0L8RG52_SACEU | -
aspartate kinase (No1) | ATP + L-aspartate + 1.2237e-06 prot_A0A0L8RLG6 => 4-phospho-L-aspartate + ADP | cytoplasm | - | A0A0L8RLG6_SACEU | -
aspartate-semialdehyde dehydrogenase | 4-phospho-L-aspartate + H+ + NADPH => L-aspartate 4-semialdehyde + NADP(+) + phosphate | cytoplasm | 1.2.1.11 | A0A0L8RNF4_SACEU | -
homoserine dehydrogenase (NADH) (No1) | H+ + L-aspartate 4-semialdehyde + NADH + 1.2302e-05 prot_A0A0L8RGY3 => L-homoserine + NAD | cytoplasm | - | A0A0L8RGY3_SACEU | -
homoserine kinase | ATP + L-homoserine => ADP + H+ + O-phospho-L-homoserine | cytoplasm | 2.7.1.39 | A0A0L8RIT4_SACEU | -
threonine synthase | H2O + O-phospho-L-homoserine => L-threonine + phosphate | cytoplasm | 4.2.3.1 | A0A0L8RMP3_SACEU or A0A0L8RNI5_SACEU | -
L-threonine deaminase | L-threonine => 2-oxobutanoate + ammonium | cytoplasm | 4.3.1.17, 4.3.1.19 | Saccharomyces_eubayanus@Seq_811 | -
threonine aldolase | L-threonine => acetaldehyde + L-glycine | cytoplasm | 4.1.2.48 | A0A0L8RK91_SACEU | -
homoserine dehydrogenase (NADP) (No1) | H+ + L-aspartate 4-semialdehyde + NADPH + 1.2302e-05 prot_A0A0L8RGY3 => L-homoserine + NADP(+) | cytoplasm | - | A0A0L8RGY3_SACEU | -
L-allo-threonine dehydrogenase | L-allothreonine + NADP(+) => H+ + L-2-amino-3-oxobutanoate + NADPH | cytoplasm | 1.1.1.381 | A0A0L8REA5_SACEU | -
L-allo-threonine dehydrogenase (reversible) | H+ + L-2-amino-3-oxobutanoate + NADPH => L-allothreonine + NADP(+) | cytoplasm | 1.1.1.381 | A0A0L8REA5_SACEU | -
L-allo-threonine aldolase | L-allothreonine => acetaldehyde + L-glycine | cytoplasm | 4.1.2.48 | A0A0L8RK91_SACEU | -
pyruvate dehydrogenase (No1) | CoA [mitochondrion] + NAD [mitochondrion] + pyruvate [mitochondrion] + 3.9739e-06 prot_A0A0L8RKX5 [cytoplasm] + 3.9739e-06 prot_A0A0L8RD00 [cytoplasm] + 3.9739e-06 prot_A0A0L8RMJ2 [cytoplasm] + 3.9739e-06 prot_A0A0L8RNA7 [cytoplasm] => acetyl-CoA [mitochondrion] + CO2 [mitochondrion] + NADH [mitochondrion] | several | - | A0A0L8RMJ2_SACEU and A0A0L8RNA7_SACEU and A0A0L8RKX5_SACEU and A0A0L8RD00_SACEU | -
tetrahydrofolate aminomethyltransferase (No1) | 5,10-methenyl-THF [mitochondrion] + H2O [mitochondrion] + 3.0899e-07 prot_A0A0L8RDK2 [cytoplasm] + 3.0899e-07 prot_A0A0L8RKX5 [cytoplasm] + 3.0899e-07 prot_A0A0L8RNY4 [cytoplasm] + 3.0899e-07 prot_A0A0L8RPE1 [cytoplasm] => 5-formyltetrahydrofolic acid [mitochondrion] + H+ [mitochondrion] | several | - | A0A0L8RPE1_SACEU and A0A0L8RNY4_SACEU and A0A0L8RKX5_SACEU and A0A0L8RDK2_SACEU | -
PS synthase (1-16:0, 2-16:1), ER membrane (No1) | CDP-diacylglycerol (1-16:0, 2-16:1) [endoplasmic reticulum membrane] + L-serine [endoplasmic reticulum membrane] + 0.00017921 prot_A0A0L8RKF8 [cytoplasm] => H+ [endoplasmic reticulum membrane] + CMP [endoplasmic reticulum membrane] + phosphatidyl-L-serine (1-16:0, 2-16:1) [endoplasmic reticulum membrane] | several | - | A0A0L8RKF8_SACEU | -
PS synthase (1-16:1, 2-16:1), ER membrane (No1) | CDP-diacylglycerol (1-16:1, 2-16:1) [endoplasmic reticulum membrane] + L-serine [endoplasmic reticulum membrane] + 0.00017921 prot_A0A0L8RKF8 [cytoplasm] => H+ [endoplasmic reticulum membrane] + CMP [endoplasmic reticulum membrane] + phosphatidyl-L-serine (1-16:1, 2-16:1) [endoplasmic reticulum membrane] | several | - | A0A0L8RKF8_SACEU | -
PS synthase (1-18:0, 2-16:1), ER membrane (No1) | CDP-diacylglycerol (1-18:0, 2-16:1) [endoplasmic reticulum membrane] + L-serine [endoplasmic reticulum membrane] + 0.00017921 prot_A0A0L8RKF8 [cytoplasm] => H+ [endoplasmic reticulum membrane] + CMP [endoplasmic reticulum membrane] + phosphatidyl-L-serine (1-18:0, 2-16:1) [endoplasmic reticulum membrane] | several | - | A0A0L8RKF8_SACEU | -
PS synthase (1-18:1, 2-16:1), ER membrane (No1) | CDP-diacylglycerol (1-18:1, 2-16:1) [endoplasmic reticulum membrane] + L-serine [endoplasmic reticulum membrane] + 0.00017921 prot_A0A0L8RKF8 [cytoplasm] => H+ [endoplasmic reticulum membrane] + CMP [endoplasmic reticulum membrane] + phosphatidyl-L-serine (1-18:1, 2-16:1) [endoplasmic reticulum membrane] | several | - | A0A0L8RKF8_SACEU | -
PS synthase (1-16:0, 2-18:1), ER membrane (No1) | CDP-diacylglycerol (1-16:0, 2-18:1) [endoplasmic reticulum membrane] + L-serine [endoplasmic reticulum membrane] + 0.00017921 prot_A0A0L8RKF8 [cytoplasm] => H+ [endoplasmic reticulum membrane] + CMP [endoplasmic reticulum membrane] + phosphatidyl-L-serine (1-16:0, 2-18:1) [endoplasmic reticulum membrane] | several | - | A0A0L8RKF8_SACEU | -
PS synthase (1-16:1, 2-18:1), ER membrane (No1) | CDP-diacylglycerol (1-16:1, 2-18:1) [endoplasmic reticulum membrane] + L-serine [endoplasmic reticulum membrane] + 0.00017921 prot_A0A0L8RKF8 [cytoplasm] => H+ [endoplasmic reticulum membrane] + CMP [endoplasmic reticulum membrane] + phosphatidyl-L-serine (1-16:1, 2-18:1) [endoplasmic reticulum membrane] | several | - | A0A0L8RKF8_SACEU | -
PS synthase (1-18:0, 2-18:1), ER membrane (No1) | CDP-diacylglycerol (1-18:0, 2-18:1) [endoplasmic reticulum membrane] + L-serine [endoplasmic reticulum membrane] + 0.00017921 prot_A0A0L8RKF8 [cytoplasm] => H+ [endoplasmic reticulum membrane] + CMP [endoplasmic reticulum membrane] + phosphatidyl-L-serine (1-18:0, 2-18:1) [endoplasmic reticulum membrane] | several | - | A0A0L8RKF8_SACEU | -
PS synthase (1-18:1, 2-18:1), ER membrane (No1) | CDP-diacylglycerol (1-18:1, 2-18:1) [endoplasmic reticulum membrane] + L-serine [endoplasmic reticulum membrane] + 0.00017921 prot_A0A0L8RKF8 [cytoplasm] => H+ [endoplasmic reticulum membrane] + CMP [endoplasmic reticulum membrane] + phosphatidyl-L-serine (1-18:1, 2-18:1) [endoplasmic reticulum membrane] | several | - | A0A0L8RKF8_SACEU | -
phosphoserine phosphatase (L-serine) | 3-phospho-serine + H2O => L-serine + phosphate | cytoplasm | 3.1.3.3 | A0A0L8RJM1_SACEU | -
5-aminolevulinate synthase (No1) | H+ [mitochondrion] + L-glycine [mitochondrion] + succinyl-CoA [mitochondrion] + 0.00042215 prot_A0A0L8RNL9 [cytoplasm] => 5-aminolevulinate [mitochondrion] + CO2 [mitochondrion] + CoA [mitochondrion] | several | - | A0A0L8RNL9_SACEU | -
diphosphoglyceromutase (No1) | 1,3-bisphospho-D-glycerate + 5.2411e-07 prot_A0A0L8RFH9 => 2,3-bisphospho-D-glyceric acid + H+ | cytoplasm | - | A0A0L8RFH9_SACEU | -
diphosphoglyceromutase (reversible) (No1) | 2,3-bisphospho-D-glyceric acid + H+ + 5.2411e-07 prot_A0A0L8RFH9 => 1,3-bisphospho-D-glycerate | cytoplasm | - | A0A0L8RFH9_SACEU | -
glycine cleavage system (No1) | L-glycine [mitochondrion] + NAD [mitochondrion] + THF [mitochondrion] + 3.0899e-07 prot_A0A0L8RDK2 [cytoplasm] + 3.0899e-07 prot_A0A0L8RKX5 [cytoplasm] + 3.0899e-07 prot_A0A0L8RNY4 [cytoplasm] + 3.0899e-07 prot_A0A0L8RPE1 [cytoplasm] => 5,10-methylenetetrahydrofolate [mitochondrion] + ammonium [mitochondrion] + CO2 [mitochondrion] + NADH [mitochondrion] | several | - | A0A0L8RPE1_SACEU and A0A0L8RNY4_SACEU and A0A0L8RKX5_SACEU and A0A0L8RDK2_SACEU | -
glycine hydroxymethyltransferase (reversible) (arm) | 5,10-methylenetetrahydrofolate + H2O + L-glycine => pmet_r_0503_REV | mitochondrion | - | A0A0L8REY7_SACEU or A0A0L8RM77_SACEU | -
glycine hydroxymethyltransferase (reversible) (No1) | 1.7581e-05 prot_A0A0L8REY7 [cytoplasm] + pmet_r_0503_REV [mitochondrion] => L-serine [mitochondrion] + THF [mitochondrion] | several | - | A0A0L8REY7_SACEU | -
glycine hydroxymethyltransferase (arm) | L-serine + THF => pmet_r_0503 | mitochondrion | - | A0A0L8REY7_SACEU or A0A0L8RM77_SACEU | -
glycine hydroxymethyltransferase (No1) | 1.8519e-05 prot_A0A0L8REY7 [cytoplasm] + pmet_r_0503 [mitochondrion] => 5,10-methylenetetrahydrofolate [mitochondrion] + H2O [mitochondrion] + L-glycine [mitochondrion] | several | - | A0A0L8REY7_SACEU | -
glycine-cleavage complex (lipoamide) (No1) | H+ [mitochondrion] + L-glycine [mitochondrion] + lipoamide [mitochondrion] + 4.2801e-07 prot_A0A0L8RDK2 [cytoplasm] + 4.2801e-07 prot_A0A0L8RKX5 [cytoplasm] + 4.2801e-07 prot_A0A0L8RNY4 [cytoplasm] + 4.2801e-07 prot_A0A0L8RPE1 [cytoplasm] => CO2 [mitochondrion] + S(8)-aminomethyldihydrolipoamide [mitochondrion] | several | - | A0A0L8RPE1_SACEU and A0A0L8RNY4_SACEU and A0A0L8RKX5_SACEU and A0A0L8RDK2_SACEU | -
glycine-cleavage system (lipoamide) (No1) | S(8)-aminomethyldihydrolipoamide [mitochondrion] + THF [mitochondrion] + 3.0899e-07 prot_A0A0L8RDK2 [cytoplasm] + 3.0899e-07 prot_A0A0L8RKX5 [cytoplasm] + 3.0899e-07 prot_A0A0L8RNY4 [cytoplasm] + 3.0899e-07 prot_A0A0L8RPE1 [cytoplasm] => 5,10-methylenetetrahydrofolate [mitochondrion] + ammonium [mitochondrion] + dihydrolipoamide [mitochondrion] | several | - | A0A0L8RPE1_SACEU and A0A0L8RNY4_SACEU and A0A0L8RKX5_SACEU and A0A0L8RDK2_SACEU | -
glycine-cleavage complex (lipoamide) (arm) | dihydrolipoamide + NAD => pmet_r_0505 | mitochondrion | - | (A0A0L8RPE1_SACEU and A0A0L8RNY4_SACEU and A0A0L8RKX5_SACEU and A0A0L8RDK2_SACEU) or (A0A0L8RN57_SACEU and A0A0L8RKX5_SACEU and A0A0L8RH29_SACEU) | -
glycine-cleavage complex (lipoamide) (No1) | 3.0899e-07 prot_A0A0L8RDK2 [cytoplasm] + 3.0899e-07 prot_A0A0L8RKX5 [cytoplasm] + 3.0899e-07 prot_A0A0L8RNY4 [cytoplasm] + 3.0899e-07 prot_A0A0L8RPE1 [cytoplasm] + pmet_r_0505 [mitochondrion] => H+ [mitochondrion] + lipoamide [mitochondrion] + NADH [mitochondrion] | several | - | A0A0L8RPE1_SACEU and A0A0L8RNY4_SACEU and A0A0L8RKX5_SACEU and A0A0L8RDK2_SACEU | -
oxoglutarate dehydrogenase (lipoamide) (No1) | 2-oxoglutarate [mitochondrion] + H+ [mitochondrion] + lipoamide [mitochondrion] + 4.2801e-07 prot_A0A0L8RKX5 [cytoplasm] + 4.2801e-07 prot_A0A0L8RH29 [cytoplasm] + 4.2801e-07 prot_A0A0L8RN57 [cytoplasm] => CO2 [mitochondrion] + S(8)-succinyldihydrolipoamide [mitochondrion] | several | - | A0A0L8RN57_SACEU and A0A0L8RKX5_SACEU and A0A0L8RH29_SACEU | -
oxoglutarate dehydrogenase (dihydrolipoamide S-succinyltransferase) (No1) | CoA [mitochondrion] + S(8)-succinyldihydrolipoamide [mitochondrion] + 3.0899e-07 prot_A0A0L8RKX5 [cytoplasm] + 3.0899e-07 prot_A0A0L8RH29 [cytoplasm] + 3.0899e-07 prot_A0A0L8RN57 [cytoplasm] => dihydrolipoamide [mitochondrion] + succinyl-CoA [mitochondrion] | several | - | A0A0L8RN57_SACEU and A0A0L8RKX5_SACEU and A0A0L8RH29_SACEU | -
glycine-cleavage complex (lipoamide) (No2) | 3.0899e-07 prot_A0A0L8RKX5 [cytoplasm] + pmet_r_0505 [mitochondrion] + 3.0899e-07 prot_A0A0L8RH29 [cytoplasm] + 3.0899e-07 prot_A0A0L8RN57 [cytoplasm] => H+ [mitochondrion] + lipoamide [mitochondrion] + NADH [mitochondrion] | several | - | A0A0L8RN57_SACEU and A0A0L8RKX5_SACEU and A0A0L8RH29_SACEU | -
glycine-cleavage complex (lipoylprotein) (No1) | H+ [mitochondrion] + L-glycine [mitochondrion] + lipoylprotein [mitochondrion] + 3.0899e-07 prot_A0A0L8RDK2 [cytoplasm] + 3.0899e-07 prot_A0A0L8RKX5 [cytoplasm] + 3.0899e-07 prot_A0A0L8RNY4 [cytoplasm] + 3.0899e-07 prot_A0A0L8RPE1 [cytoplasm] => CO2 [mitochondrion] + S(8)-aminomethyldihydrolipoylprotein [mitochondrion] | several | - | A0A0L8RPE1_SACEU and A0A0L8RNY4_SACEU and A0A0L8RKX5_SACEU and A0A0L8RDK2_SACEU | -
glycine-cleavage complex (lipoylprotein) (No1) | S(8)-aminomethyldihydrolipoylprotein [mitochondrion] + THF [mitochondrion] + 3.0899e-07 prot_A0A0L8RDK2 [cytoplasm] + 3.0899e-07 prot_A0A0L8RKX5 [cytoplasm] + 3.0899e-07 prot_A0A0L8RNY4 [cytoplasm] + 3.0899e-07 prot_A0A0L8RPE1 [cytoplasm] => 5,10-methylenetetrahydrofolate [mitochondrion] + ammonium [mitochondrion] + dihydrolipoylprotein [mitochondrion] | several | - | A0A0L8RPE1_SACEU and A0A0L8RNY4_SACEU and A0A0L8RKX5_SACEU and A0A0L8RDK2_SACEU | -
glycine-cleavage complex (lipoylprotein) (No1) | dihydrolipoylprotein [mitochondrion] + NAD [mitochondrion] + 3.0899e-07 prot_A0A0L8RDK2 [cytoplasm] + 3.0899e-07 prot_A0A0L8RKX5 [cytoplasm] + 3.0899e-07 prot_A0A0L8RNY4 [cytoplasm] + 3.0899e-07 prot_A0A0L8RPE1 [cytoplasm] => H+ [mitochondrion] + lipoylprotein [mitochondrion] + NADH [mitochondrion] | several | - | A0A0L8RPE1_SACEU and A0A0L8RNY4_SACEU and A0A0L8RKX5_SACEU and A0A0L8RDK2_SACEU | -
glycine hydroxymethyltransferase (No2) | 1.8519e-05 prot_A0A0L8RM77 [cytoplasm] + pmet_r_0503 [mitochondrion] => 5,10-methylenetetrahydrofolate [mitochondrion] + H2O [mitochondrion] + L-glycine [mitochondrion] | several | - | A0A0L8RM77_SACEU | -
glycine hydroxymethyltransferase (reversible) (No2) | 1.7581e-05 prot_A0A0L8RM77 [cytoplasm] + pmet_r_0503_REV [mitochondrion] => L-serine [mitochondrion] + THF [mitochondrion] | several | - | A0A0L8RM77_SACEU | -
phosphoglycerate dehydrogenase (No1) | 3-phosphonato-D-glycerate(3-) + NAD + 2.3304e-08 prot_A0A0L8RLJ9 => 3-phospho-hydroxypyruvate + H+ + NADH | cytoplasm | - | A0A0L8RLJ9_SACEU | -
phosphoserine transaminase (No1) | 3-phospho-hydroxypyruvate + L-glutamate + 1.225e-05 prot_A0A0L8RB80 => 2-oxoglutarate + 3-phospho-serine | cytoplasm | - | A0A0L8RB80_SACEU | -
phosphoglycerate mutase (arm) | 3-phosphonato-D-glycerate(3-) => pmet_r_0893 | cytoplasm | - | A0A0L8RBJ9_SACEU or A0A0L8RFH9_SACEU | -
phosphoglycerate mutase (No1) | pmet_r_0893 + 5.2411e-07 prot_A0A0L8RBJ9 => 2-phospho-D-glyceric acid | cytoplasm | - | A0A0L8RBJ9_SACEU | -
phosphoglycerate mutase (reversible) (arm) | 2-phospho-D-glyceric acid => pmet_r_0893_REV | cytoplasm | - | A0A0L8RBJ9_SACEU or A0A0L8RFH9_SACEU | -
phosphoglycerate mutase (reversible) (No1) | 5.2411e-07 prot_A0A0L8RBJ9 + pmet_r_0893_REV => 3-phosphonato-D-glycerate(3-) | cytoplasm | - | A0A0L8RBJ9_SACEU | -
phosphoglycerate mutase (reversible) (No2) | 5.2411e-07 prot_A0A0L8RFH9 + pmet_r_0893_REV => 3-phosphonato-D-glycerate(3-) | cytoplasm | - | A0A0L8RFH9_SACEU | -
phosphoglycerate mutase (No2) | 5.2411e-07 prot_A0A0L8RFH9 + pmet_r_0893 => 2-phospho-D-glyceric acid | cytoplasm | - | A0A0L8RFH9_SACEU | -

Genes: A0A0L8RMP3_SACEU, A0A0L8RNI5_SACEU, A0A0L8RKW9_SACEU, A0A0L8RNF4_SACEU, A0A0L8RPK9_SACEU, A0A0L8RIT4_SACEU, A0A0L8RK91_SACEU, A0A0L8REA5_SACEU, Saccharomyces_eubayanus@Seq_811, A0A0L8RLL0_SACEU, A0A0L8RGX3_SACEU, A0A0L8RE04_SACEU, A0A0L8RCV7_SACEU, A0A0L8RJM1_SACEU, A0A0L8RG52_SACEU, A0A0L8RNL9_SACEU, A0A0L8RLG6_SACEU, A0A0L8RJL9_SACEU, A0A0L8RFH9_SACEU, A0A0L8RPE1_SACEU, A0A0L8RNY4_SACEU, A0A0L8RKX5_SACEU, A0A0L8RDK2_SACEU, A0A0L8REY7_SACEU, A0A0L8RM77_SACEU, A0A0L8RN57_SACEU, A0A0L8RH29_SACEU, A0A0L8RGY3_SACEU, A0A0L8RLJ9_SACEU, A0A0L8RBJ9_SACEU, A0A0L8RB80_SACEU, A0A0L8RMJ2_SACEU, A0A0L8RNA7_SACEU, A0A0L8RD00_SACEU, A0A0L8RJY3_SACEU, A0A0L8RKF8_SACEU

Subsystem: Glycine, serine and threonine metabolism